7998 (GEMsforTrophicLevels): Keratan sulfate degradation
Organism: Ictalurus punctatus
76 reactions and 14 genes.

1. HMR_7373, EC 3.2.1.51
   H2O + keratan sulfate I → 6-deoxy-L-galactose + keratan sulfate I, degradation product 1  (extracellular)
   Genes: ENSIPUG00000001451 or ENSIPUG00000003736

2. HMR_7375, EC 3.2.1.51
   H2O + keratan sulfate I → 6-deoxy-L-galactose + keratan sulfate I, degradation product 1  (lysosome)
   Genes: ENSIPUG00000001451 or ENSIPUG00000003736

3. HMR_7376, EC 3.5.1.26
   H2O + keratan sulfate I, degradation product 1 → [protein]-L-asparagine + keratan sulfate I, degradation product 2  (lysosome)
   Genes: ENSIPUG00000003971

4. HMR_7377, EC 3.2.1.96
   H2O + keratan sulfate I, degradation product 2 → keratan sulfate I, degradation product 3 + N-acetylglucosamine  (lysosome)
   Genes: ENSIPUG00000001237

5. HMR_7378, EC 3.1.6.4, 3.2.1.18, 3.2.1.23, 3.4.16.5
   H2O + keratan sulfate I, degradation product 3 → keratan sulfate I, degradation product 4 + N-acetylneuraminate  (lysosome)
   Genes: (ENSIPUG00000016457 or ENSIPUG00000016511) and ENSIPUG00000016904 and ENSIPUG00000023592 and ENSIPUG00000024743

6. HMR_7379, EC 3.1.6.4, 3.2.1.18, 3.2.1.23, 3.4.16.5
   H2O + keratan sulfate I, degradation product 4 → H+ + keratan sulfate I, degradation product 5 + sulfate  (lysosome)
   Genes: (ENSIPUG00000016457 or ENSIPUG00000016511) and ENSIPUG00000016904 and ENSIPUG00000023592 and ENSIPUG00000024743

7. HMR_7380, EC 3.1.6.4, 3.2.1.18, 3.2.1.23, 3.4.16.5
   2 H2O + keratan sulfate I, degradation product 5 → 2 galactose + keratan sulfate I, degradation product 6  (lysosome)
   Genes: (ENSIPUG00000016457 or ENSIPUG00000016511) and ENSIPUG00000016904 and ENSIPUG00000023592 and ENSIPUG00000024743

8. HMR_7381, EC 3.1.6.14
   H2O + keratan sulfate I, degradation product 6 → H+ + keratan sulfate I, degradation product 7 + sulfate  (lysosome)
   Genes: ENSIPUG00000012877

9. HMR_7383, EC 3.2.1.52
   2 H2O + keratan sulfate I, degradation product 7 → keratan sulfate I, degradation product 8 + 2 N-acetylglucosamine  (lysosome)
   Genes: ENSIPUG00000012869 or ENSIPUG00000022111 or ENSIPUG00000024169

10. HMR_7384, EC 3.1.6.4, 3.2.1.18, 3.2.1.23, 3.4.16.5
   H2O + keratan sulfate I, degradation product 8 → galactose + keratan sulfate I, degradation product 9  (lysosome)
   Genes: (ENSIPUG00000016457 or ENSIPUG00000016511) and ENSIPUG00000016904 and ENSIPUG00000023592 and ENSIPUG00000024743

11. HMR_7385, EC 3.1.6.14
   H2O + keratan sulfate I, degradation product 9 → H+ + keratan sulfate I, degradation product 10 + sulfate  (lysosome)
   Genes: ENSIPUG00000012877

12. HMR_7386, EC 3.2.1.52
   H2O + keratan sulfate I, degradation product 10 → keratan sulfate I, degradation product 11 + N-acetylglucosamine  (lysosome)
   Genes: ENSIPUG00000012869 or ENSIPUG00000022111 or ENSIPUG00000024169

13. HMR_7388, EC 3.1.6.4, 3.2.1.18, 3.2.1.23, 3.4.16.5
   H2O + keratan sulfate I, degradation product 11 → galactose + keratan sulfate I, degradation product 12  (lysosome)
   Genes: (ENSIPUG00000016457 or ENSIPUG00000016511) and ENSIPUG00000016904 and ENSIPUG00000023592 and ENSIPUG00000024743

14. HMR_7389, EC 3.1.6.14
   H2O + keratan sulfate I, degradation product 12 → H+ + keratan sulfate I, degradation product 13 + sulfate  (lysosome)
   Genes: ENSIPUG00000012877

15. HMR_7390, EC 3.2.1.52
   H2O + keratan sulfate I, degradation product 13 → keratan sulfate I, degradation product 14 + N-acetylglucosamine  (lysosome)
   Genes: ENSIPUG00000012869 or ENSIPUG00000022111 or ENSIPUG00000024169

16. HMR_7392, EC 3.1.6.4, 3.2.1.18, 3.2.1.23, 3.4.16.5
   H2O + keratan sulfate I, degradation product 14 → galactose + keratan sulfate I, degradation product 15  (lysosome)
   Genes: (ENSIPUG00000016457 or ENSIPUG00000016511) and ENSIPUG00000016904 and ENSIPUG00000023592 and ENSIPUG00000024743

17. HMR_7393, EC 3.1.6.14
   H2O + keratan sulfate I, degradation product 15 → H+ + keratan sulfate I, degradation product 16 + sulfate  (lysosome)
   Genes: ENSIPUG00000012877

18. HMR_7394, EC 3.2.1.52
   H2O + keratan sulfate I, degradation product 16 → keratan sulfate I, degradation product 17 + N-acetylglucosamine  (lysosome)
   Genes: ENSIPUG00000012869 or ENSIPUG00000022111 or ENSIPUG00000024169

19. HMR_7396, EC 3.1.6.4, 3.2.1.18, 3.2.1.23, 3.4.16.5
   H2O + keratan sulfate I, degradation product 17 → galactose + keratan sulfate I, degradation product 18  (lysosome)
   Genes: (ENSIPUG00000016457 or ENSIPUG00000016511) and ENSIPUG00000016904 and ENSIPUG00000023592 and ENSIPUG00000024743

20. HMR_7397, EC 3.1.6.14
   H2O + keratan sulfate I, degradation product 18 → H+ + keratan sulfate I, degradation product 19 + sulfate  (lysosome)
   Genes: ENSIPUG00000012877

21. HMR_7399, EC 3.2.1.52
   H2O + keratan sulfate I, degradation product 19 → keratan sulfate I, degradation product 20 + N-acetylglucosamine  (lysosome)
   Genes: ENSIPUG00000012869 or ENSIPUG00000022111 or ENSIPUG00000024169

22. HMR_7400, EC 3.1.6.4, 3.2.1.18, 3.2.1.23, 3.4.16.5
   H2O + keratan sulfate I, degradation product 20 → galactose + keratan sulfate I, degradation product 21  (lysosome)
   Genes: (ENSIPUG00000016457 or ENSIPUG00000016511) and ENSIPUG00000016904 and ENSIPUG00000023592 and ENSIPUG00000024743

23. HMR_7401, EC 3.1.6.14
   H2O + keratan sulfate I, degradation product 21 → H+ + keratan sulfate I, degradation product 22 + sulfate  (lysosome)
   Genes: ENSIPUG00000012877

24. HMR_7402, EC 3.2.1.52
   H2O + keratan sulfate I, degradation product 22 → keratan sulfate I, degradation product 23 + N-acetylglucosamine  (lysosome)
   Genes: ENSIPUG00000012869 or ENSIPUG00000022111 or ENSIPUG00000024169

25. HMR_7404, EC 3.1.6.4, 3.2.1.18, 3.2.1.23, 3.4.16.5
   H2O + keratan sulfate I, degradation product 23 → galactose + keratan sulfate I, degradation product 24  (lysosome)
   Genes: (ENSIPUG00000016457 or ENSIPUG00000016511) and ENSIPUG00000016904 and ENSIPUG00000023592 and ENSIPUG00000024743

26. HMR_7405, EC 3.1.6.14
   H2O + keratan sulfate I, degradation product 24 → H+ + keratan sulfate I, degradation product 25 + sulfate  (lysosome)
   Genes: ENSIPUG00000012877

27. HMR_7406, EC 3.2.1.52
   H2O + keratan sulfate I, degradation product 25 → keratan sulfate I, degradation product 26 + N-acetylglucosamine  (lysosome)
   Genes: ENSIPUG00000012869 or ENSIPUG00000022111 or ENSIPUG00000024169

28. HMR_7408, EC 3.1.6.4, 3.2.1.18, 3.2.1.23, 3.4.16.5
   H2O + keratan sulfate I, degradation product 26 → galactose + keratan sulfate I, degradation product 27  (lysosome)
   Genes: (ENSIPUG00000016457 or ENSIPUG00000016511) and ENSIPUG00000016904 and ENSIPUG00000023592 and ENSIPUG00000024743

29. HMR_7409, EC 3.1.6.14
   H2O + keratan sulfate I, degradation product 27 → H+ + keratan sulfate I, degradation product 28 + sulfate  (lysosome)
   Genes: ENSIPUG00000012877

30. HMR_7410, EC 3.2.1.52
   H2O + keratan sulfate I, degradation product 28 → keratan sulfate I, degradation product 29 + N-acetylglucosamine  (lysosome)
   Genes: ENSIPUG00000012869 or ENSIPUG00000022111 or ENSIPUG00000024169

31. HMR_7412, EC 3.1.6.4, 3.2.1.18, 3.2.1.23, 3.4.16.5
   H2O + keratan sulfate I, degradation product 29 → galactose + keratan sulfate I, degradation product 30  (lysosome)
   Genes: (ENSIPUG00000016457 or ENSIPUG00000016511) and ENSIPUG00000016904 and ENSIPUG00000023592 and ENSIPUG00000024743

32. HMR_7413, EC 3.1.6.14
   H2O + keratan sulfate I, degradation product 30 → H+ + keratan sulfate I, degradation product 31 + sulfate  (lysosome)
   Genes: ENSIPUG00000012877

33. HMR_7414, EC 3.2.1.52
   H2O + keratan sulfate I, degradation product 31 → keratan sulfate I, degradation product 32 + N-acetylglucosamine  (lysosome)
   Genes: ENSIPUG00000012869 or ENSIPUG00000022111 or ENSIPUG00000024169

34. HMR_7416, EC 3.1.6.4, 3.2.1.18, 3.2.1.23, 3.4.16.5
   H2O + keratan sulfate I, degradation product 32 → galactose + keratan sulfate I, degradation product 33  (lysosome)
   Genes: (ENSIPUG00000016457 or ENSIPUG00000016511) and ENSIPUG00000016904 and ENSIPUG00000023592 and ENSIPUG00000024743

35. HMR_7417, EC 3.1.6.14
   H2O + keratan sulfate I, degradation product 33 → H+ + keratan sulfate I, degradation product 34 + sulfate  (lysosome)
   Genes: ENSIPUG00000012877

36. HMR_7419, EC 3.2.1.52
   H2O + keratan sulfate I, degradation product 34 → keratan sulfate I, degradation product 35 + N-acetylglucosamine  (lysosome)
   Genes: ENSIPUG00000012869 or ENSIPUG00000022111 or ENSIPUG00000024169

37. HMR_7420, EC 3.1.6.4, 3.2.1.18, 3.2.1.23, 3.4.16.5
   H2O + keratan sulfate I, degradation product 35 → galactose + keratan sulfate I, degradation product 36  (lysosome)
   Genes: (ENSIPUG00000016457 or ENSIPUG00000016511) and ENSIPUG00000016904 and ENSIPUG00000023592 and ENSIPUG00000024743

38. HMR_7421, EC 3.1.6.14
   H2O + keratan sulfate I, degradation product 36 → H+ + keratan sulfate I, degradation product 37 + sulfate  (lysosome)
   Genes: ENSIPUG00000012877

39. HMR_7422, EC 3.2.1.52
   H2O + keratan sulfate I, degradation product 37 → keratan sulfate I, degradation product 38 + N-acetylglucosamine  (lysosome)
   Genes: ENSIPUG00000012869 or ENSIPUG00000022111 or ENSIPUG00000024169

40. HMR_7424, EC 3.1.6.4, 3.2.1.18, 3.2.1.23, 3.4.16.5
   H2O + keratan sulfate I, degradation product 38 → galactose + keratan sulfate I, degradation product 39  (lysosome)
   Genes: (ENSIPUG00000016457 or ENSIPUG00000016511) and ENSIPUG00000016904 and ENSIPUG00000023592 and ENSIPUG00000024743

41. HMR_7425, EC 3.2.1.52
   H2O + keratan sulfate I, degradation product 39 → keratan sulfate I, degradation product 40 + N-acetylglucosamine  (lysosome)
   Genes: ENSIPUG00000012869 or ENSIPUG00000022111 or ENSIPUG00000024169

42. HMR_7426, EC 3.1.6.4, 3.2.1.18, 3.2.1.23, 3.4.16.5
   H2O + keratan sulfate I, degradation product 40 → galactose + keratan sulfate I, degradation product 41  (lysosome)
   Genes: (ENSIPUG00000016457 or ENSIPUG00000016511) and ENSIPUG00000016904 and ENSIPUG00000023592 and ENSIPUG00000024743

43. HMR_7427, EC 3.2.1.52
   H2O + keratan sulfate I, degradation product 41 → (alpha-D-mannosyl)2-beta-D-mannosyl-N-acetylglucosamine + N-acetylglucosamine  (lysosome)
   Genes: ENSIPUG00000012869 or ENSIPUG00000022111 or ENSIPUG00000024169

44. HMR_7423, EC 3.2.1.52
   2 H2O + keratan sulfate I, degradation product 36 → H+ + keratan sulfate I, degradation product 38 + N-acetylglucosamine + sulfate  (lysosome)
   Genes: ENSIPUG00000012869 or ENSIPUG00000022111 or ENSIPUG00000024169

45. HMR_7418, EC 3.2.1.52
   2 H2O + keratan sulfate I, degradation product 33 → H+ + keratan sulfate I, degradation product 35 + N-acetylglucosamine + sulfate  (lysosome)
   Genes: ENSIPUG00000012869 or ENSIPUG00000022111 or ENSIPUG00000024169

46. HMR_7415, EC 3.2.1.52
   2 H2O + keratan sulfate I, degradation product 30 → H+ + keratan sulfate I, degradation product 32 + N-acetylglucosamine + sulfate  (lysosome)
   Genes: ENSIPUG00000012869 or ENSIPUG00000022111 or ENSIPUG00000024169

47. HMR_7411, EC 3.2.1.52
   2 H2O + keratan sulfate I, degradation product 27 → H+ + keratan sulfate I, degradation product 29 + N-acetylglucosamine + sulfate  (lysosome)
   Genes: ENSIPUG00000012869 or ENSIPUG00000022111 or ENSIPUG00000024169

48. HMR_7407, EC 3.2.1.52
   2 H2O + keratan sulfate I, degradation product 24 → H+ + keratan sulfate I, degradation product 26 + N-acetylglucosamine + sulfate  (lysosome)
   Genes: ENSIPUG00000012869 or ENSIPUG00000022111 or ENSIPUG00000024169

49. HMR_7403, EC 3.2.1.52
   2 H2O + keratan sulfate I, degradation product 21 → H+ + keratan sulfate I, degradation product 23 + N-acetylglucosamine + sulfate  (lysosome)
   Genes: ENSIPUG00000012869 or ENSIPUG00000022111 or ENSIPUG00000024169

50. HMR_7398, EC 3.2.1.52
   2 H2O + keratan sulfate I, degradation product 18 → H+ + keratan sulfate I, degradation product 20 + N-acetylglucosamine + sulfate  (lysosome)
   Genes: ENSIPUG00000012869 or ENSIPUG00000022111 or ENSIPUG00000024169

51. HMR_7395, EC 3.2.1.52
   2 H2O + keratan sulfate I, degradation product 15 → H+ + keratan sulfate I, degradation product 17 + N-acetylglucosamine + sulfate  (lysosome)
   Genes: ENSIPUG00000012869 or ENSIPUG00000022111 or ENSIPUG00000024169

52. HMR_7391, EC 3.2.1.52
   2 H2O + keratan sulfate I, degradation product 12 → H+ + keratan sulfate I, degradation product 14 + N-acetylglucosamine + sulfate  (lysosome)
   Genes: ENSIPUG00000012869 or ENSIPUG00000022111 or ENSIPUG00000024169

53. HMR_7387, EC 3.2.1.52
   2 H2O + keratan sulfate I, degradation product 9 → H+ + keratan sulfate I, degradation product 11 + N-acetylglucosamine + sulfate  (lysosome)
   Genes: ENSIPUG00000012869 or ENSIPUG00000022111 or ENSIPUG00000024169

54. HMR_7382, EC 3.2.1.52
   3 H2O + keratan sulfate I, degradation product 6 → H+ + keratan sulfate I, degradation product 8 + 2 N-acetylglucosamine + sulfate  (lysosome)
   Genes: ENSIPUG00000012869 or ENSIPUG00000022111 or ENSIPUG00000024169

55. HMR_7455, EC 3.1.6.4, 3.2.1.18, 3.2.1.23, 3.4.16.5
   H2O + keratan sulfate II (core 2-linked) → keratan sulfate II (core 2-linked), degradation product 1 + N-acetylneuraminate  (lysosome)
   Genes: (ENSIPUG00000016457 or ENSIPUG00000016511) and ENSIPUG00000016904 and ENSIPUG00000023592 and ENSIPUG00000024743

56. HMR_7456, EC 3.1.6.4, 3.2.1.18, 3.2.1.23, 3.4.16.5
   H2O + keratan sulfate II (core 2-linked), degradation product 1 → H+ + keratan sulfate II (core 2-linked), degradation product 2 + sulfate  (lysosome)
   Genes: (ENSIPUG00000016457 or ENSIPUG00000016511) and ENSIPUG00000016904 and ENSIPUG00000023592 and ENSIPUG00000024743

57. HMR_7457, EC 3.1.6.4, 3.2.1.18, 3.2.1.23, 3.4.16.5
   2 H2O + keratan sulfate II (core 2-linked), degradation product 2 → 2 galactose + keratan sulfate II (core 2-linked), degradation product 3  (lysosome)
   Genes: (ENSIPUG00000016457 or ENSIPUG00000016511) and ENSIPUG00000016904 and ENSIPUG00000023592 and ENSIPUG00000024743

58. HMR_7458, EC 3.1.6.14
   H2O + keratan sulfate II (core 2-linked), degradation product 3 → H+ + keratan sulfate II (core 2-linked), degradation product 4 + sulfate  (lysosome)
   Genes: ENSIPUG00000012877

59. HMR_7460, EC 3.2.1.52
   H2O + keratan sulfate II (core 2-linked), degradation product 4 → keratan sulfate II (core 2-linked), degradation product 5 + N-acetylglucosamine  (lysosome)
   Genes: ENSIPUG00000012869 or ENSIPUG00000022111 or ENSIPUG00000024169

60. HMR_7461, EC 3.1.6.4, 3.2.1.18, 3.2.1.23, 3.4.16.5
   H2O + keratan sulfate II (core 2-linked), degradation product 5 → galactose + keratan sulfate II (core 2-linked), degradation product 6  (lysosome)
   Genes: (ENSIPUG00000016457 or ENSIPUG00000016511) and ENSIPUG00000016904 and ENSIPUG00000023592 and ENSIPUG00000024743

61. HMR_7462, EC 3.2.1.52
   2 H2O + keratan sulfate II (core 2-linked), degradation product 6 → H+ + keratan sulfate II (core 2-linked), degradation product 8 + N-acetylglucosamine + sulfate  (lysosome)
   Genes: ENSIPUG00000012869 or ENSIPUG00000022111 or ENSIPUG00000024169

62. HMR_7465, EC 3.1.6.4, 3.2.1.18, 3.2.1.23, 3.4.16.5
   H2O + keratan sulfate II (core 2-linked), degradation product 8 → galactose + keratan sulfate II (core 2-linked), degradation product 9  (lysosome)
   Genes: (ENSIPUG00000016457 or ENSIPUG00000016511) and ENSIPUG00000016904 and ENSIPUG00000023592 and ENSIPUG00000024743

63. HMR_7466, EC 3.2.1.52
   H2O + keratan sulfate II (core 2-linked), degradation product 9 → F1alpha + N-acetylglucosamine  (lysosome)
   Genes: ENSIPUG00000012869 or ENSIPUG00000022111 or ENSIPUG00000024169

64. HMR_7467, EC 3.1.6.4, 3.2.1.18, 3.2.1.23, 3.4.16.5
   F1alpha + H2O → core 6 + galactose  (lysosome)
   Genes: (ENSIPUG00000016457 or ENSIPUG00000016511) and ENSIPUG00000016904 and ENSIPUG00000023592 and ENSIPUG00000024743

65. HMR_7468
   core 6 + H2O → N-acetylglucosamine + Tn-antigen  (lysosome)

66. Alpha-N-Acetylgalactosaminidase, EC 3.2.1.49
   H+ + Tn-antigen + UDP → [protein]-L-serine + UDP-N-acetyl-D-galactosamine  (lysosome)
   Genes: ENSIPUG00000017306

67. N-Acetylgalactosaminidase, Alpha-, EC 3.2.1.49
   H+ + Tn-antigen + UDP → UDP-N-acetyl-D-galactosamine + Protein-Linked Serine Or Threonine Residue (O-Glycosylation Site)  (lysosome)
   Genes: ENSIPUG00000017306
   Evidence: PMID 2174888, 2551294

68. HMR_7463, EC 3.1.6.14
   H2O + keratan sulfate II (core 2-linked), degradation product 6 → H+ + keratan sulfate II (core 2-linked), degradation product 7 + sulfate  (lysosome)
   Genes: ENSIPUG00000012877

69. HMR_7464, EC 3.2.1.52
   H2O + keratan sulfate II (core 2-linked), degradation product 7 → keratan sulfate II (core 2-linked), degradation product 8 + N-acetylglucosamine  (lysosome)
   Genes: ENSIPUG00000012869 or ENSIPUG00000022111 or ENSIPUG00000024169

70. HMR_7459, EC 3.2.1.52
   2 H2O + keratan sulfate II (core 2-linked), degradation product 3 → H+ + keratan sulfate II (core 2-linked), degradation product 5 + N-acetylglucosamine + sulfate  (lysosome)
   Genes: ENSIPUG00000012869 or ENSIPUG00000022111 or ENSIPUG00000024169

71. HMR_7484, EC 3.1.6.4, 3.2.1.18, 3.2.1.23, 3.4.16.5
   H2O + keratan sulfate II (core 4-linked) → keratan sulfate II (core 4-linked), degradation product 1 + N-acetylneuraminate  (lysosome)
   Genes: (ENSIPUG00000016457 or ENSIPUG00000016511) and ENSIPUG00000016904 and ENSIPUG00000023592 and ENSIPUG00000024743

72. HMR_7485, EC 3.1.6.4, 3.2.1.18, 3.2.1.23, 3.4.16.5
   H2O + keratan sulfate II (core 4-linked), degradation product 1 → H+ + keratan sulfate II (core 4-linked), degradation product 2 + sulfate  (lysosome)
   Genes: (ENSIPUG00000016457 or ENSIPUG00000016511) and ENSIPUG00000016904 and ENSIPUG00000023592 and ENSIPUG00000024743

73. HMR_7486, EC 3.1.6.4, 3.2.1.18, 3.2.1.23, 3.4.16.5
   2 H2O + keratan sulfate II (core 4-linked), degradation product 2 → 2 galactose + keratan sulfate II (core 4-linked), degradation product 3  (lysosome)
   Genes: (ENSIPUG00000016457 or ENSIPUG00000016511) and ENSIPUG00000016904 and ENSIPUG00000023592 and ENSIPUG00000024743

74. HMR_7487, EC 3.1.6.14
   H2O + keratan sulfate II (core 4-linked), degradation product 3 → H+ + keratan sulfate II (core 4-linked), degradation product 4 + sulfate  (lysosome)
   Genes: ENSIPUG00000012877

75. HMR_7489, EC 3.2.1.52
   2 H2O + keratan sulfate II (core 4-linked), degradation product 4 → keratan sulfate II (core 2-linked), degradation product 5 + 2 N-acetylglucosamine  (lysosome)
   Genes: ENSIPUG00000012869 or ENSIPUG00000022111 or ENSIPUG00000024169

76. HMR_7488, EC 3.2.1.52
   3 H2O + keratan sulfate II (core 4-linked), degradation product 3 → H+ + keratan sulfate II (core 2-linked), degradation product 5 + 2 N-acetylglucosamine + sulfate  (lysosome)
   Genes: ENSIPUG00000012869 or ENSIPUG00000022111 or ENSIPUG00000024169

Genes: ENSIPUG00000001451, ENSIPUG00000003736, ENSIPUG00000003971, ENSIPUG00000001237, ENSIPUG00000016457, ENSIPUG00000016511, ENSIPUG00000016904, ENSIPUG00000023592, ENSIPUG00000024743, ENSIPUG00000012877, ENSIPUG00000012869, ENSIPUG00000022111, ENSIPUG00000024169, ENSIPUG00000017306